Peptidoglycan biosynthesis in Paenibacillus antri

Class: Cell wall biogenesis. Proteins placed by automatic annotation (unreviewed entries).

Member: D-alanine--D-alanine ligase (EC 6.3.2.4). Genes: ddl (FE782_27885, A0A5R9G890), ddl (FE782_24210, A0A5R9GEG0)
  2 D-alanine + ATP = D-alanyl-D-alanine + ADP + phosphate + H(+) [RHEA:11224]
Member: UDP-N-acetylmuramate dehydrogenase (EC 1.3.1.98). Genes: murB (FE782_20470, A0A5R9G226)
  UDP-N-acetyl-alpha-D-muramate + NADP(+) = UDP-N-acetyl-3-O-(1-carboxyvinyl)-alpha-D-glucosamine + NADPH + H(+) [RHEA:12248]
Member: glutamate racemase (EC 5.1.1.3). Genes: murI (FE782_09660, A0A5R9GHH6), racE (FE782_02985, A0A5R9GL00)
  L-glutamate = D-glutamate [RHEA:12813]
Member: UDP-N-acetylmuramoyl-L-alanine--D-glutamate ligase (EC 6.3.2.9). Genes: murD (FE782_20460, A0A5R9G8H8)
  UDP-N-acetyl-alpha-D-muramoyl-L-alanine + D-glutamate + ATP = UDP-N-acetyl-alpha-D-muramoyl-L-alanyl-D-glutamate + ADP + phosphate + H(+) [RHEA:16429]
Member: UDP-N-acetylglucosamine 1-carboxyvinyltransferase (EC 2.5.1.7). Genes: murA (FE782_23540, A0A5R9G1H7), murA (FE782_19435, A0A5R9GAY0), murA (FE782_20475, A0A5R9GCL0), murA (FE782_12735, A0A5R9GJH5)
  phosphoenolpyruvate + UDP-N-acetyl-alpha-D-glucosamine = UDP-N-acetyl-3-O-(1-carboxyvinyl)-alpha-D-glucosamine + phosphate [RHEA:18681]
Member: UDP-N-acetylmuramate--L-alanine ligase (EC 6.3.2.8). Genes: murC (FE782_04420, A0A5R9GAN6)
  UDP-N-acetyl-alpha-D-muramate + L-alanine + ATP = UDP-N-acetyl-alpha-D-muramoyl-L-alanine + ADP + phosphate + H(+) [RHEA:23372]
Member: UDP-N-acetylmuramoyl-L-alanyl-D-glutamate--2,6-diaminopimelate ligase (EC 6.3.2.13). Genes: murE (FE782_20450, A0A5R9GAH7)
  UDP-N-acetyl-alpha-D-muramoyl-L-alanyl-D-glutamate + meso-2,6-diaminopimelate + ATP = UDP-N-acetyl-alpha-D-muramoyl-L-alanyl-gamma-D-glutamyl-meso-2,6-diaminopimelate + ADP + phosphate + H(+) [RHEA:23676]
Member: phospho-N-acetylmuramoyl-pentapeptide-transferase (EC 2.7.8.13). Genes: mraY (FE782_14385, A0A5R9G5N2), mraY (FE782_20455, A0A5R9G5T0)
  UDP-N-acetyl-alpha-D-muramoyl-L-alanyl-gamma-D-glutamyl-meso-2,6-diaminopimeloyl-D-alanyl-D-alanine + di-trans,octa-cis-undecaprenyl phosphate = di-trans,octa-cis-undecaprenyl diphospho-N-acetyl-alpha-D-muramoyl-L-alanyl-D-glutamyl-meso-2,6-diaminopimeloyl-D-alanyl-D-alanine + UMP [RHEA:28386]
Member: undecaprenyldiphospho-muramoylpentapeptide beta-N-acetylglucosaminyltransferase (EC 2.4.1.227). Genes: murG (FE782_09950, A0A5R9GB33)
  di-trans,octa-cis-undecaprenyl diphospho-N-acetyl-alpha-D-muramoyl-L-alanyl-D-glutamyl-meso-2,6-diaminopimeloyl-D-alanyl-D-alanine + UDP-N-acetyl-alpha-D-glucosamine = di-trans,octa-cis-undecaprenyl diphospho-[N-acetyl-alpha-D-glucosaminyl-(1->4)]-N-acetyl-alpha-D-muramoyl-L-alanyl-D-glutamyl-meso-2,6-diaminopimeloyl-D-alanyl-D-alanine + UDP + H(+) [RHEA:31227]
Other members. Genes: FE782_21365 (A0A5R9G1J8), FE782_19145 (A0A5R9G969), FE782_21970 (A0A5R9G9E5), FE782_06595 (A0A5R9G9Z9), FE782_08510 (A0A5R9GIK5)
